Choline degradation in Desulforamulus hydrothermalis Lam5 = DSM 18033

Class: Amine and polyamine metabolism. Proteins placed by automatic annotation (unreviewed entries).

Member: choline trimethylamine-lyase (EC 4.3.99.4). Genes: pflD (DESHY_120079, K8DYB7)
  choline = trimethylamine + acetaldehyde [RHEA:35095]
Member. Genes: ybiY (DESHY_120082, K8E889)
  glycyl-[protein] + reduced [flavodoxin] + S-adenosyl-L-methionine = glycin-2-yl radical-[protein] + semiquinone [flavodoxin] + 5'-deoxyadenosine + L-methionine + H(+) [RHEA:61976]
